Organism: Methylophaga sulfidovorans. Proteins placed by automatic annotation (unreviewed entries).

Sub-pathway: 5-phospho-alpha-D-ribose 1-diphosphate from D-ribose 5-phosphate (route I)
Step 1 of 1: ribose-phosphate diphosphokinase (EC 2.7.6.1). Genes: prs (SAMN04488079_11824, A0A1I4BC81)
  D-ribose 5-phosphate + ATP = 5-phospho-alpha-D-ribose 1-diphosphate + AMP + H(+) [RHEA:15609]

Pathway: 5-phospho-alpha-D-ribose 1-diphosphate biosynthesis (metabolic intermediate biosynthesis) in Methylophaga sulfidovorans.
